Valine, leucine, and isoleucine metabolism in Mycobacterium vaccae 95051
Subsystem of EMBL GEMs Mycobacterium vaccae 95051, a genome-scale metabolic model of Mycobacterium vaccae 95051. It holds 17 reactions and 22 genes.
The model file names no subsystems; reactions are grouped by the subsystem or pathway that their identifiers have in BiGG, VMH, KEGG or MetaCyc, so a group may be only a fragment of its pathway.

reaction | equation | compartment | EC | gene rule | PMID
3-hydroxyisobutyryl-CoA hydrolase | H2O + (S)-3-Hydroxyisobutyryl-CoA => CoA + H+ + 3-Hydroxy-2-methylpropanoate | cytosol | 3.1.2.4 | WP_003933708.1 | -
3-hydroxyisobutyrate dehydrogenase | NAD+ + 3-Hydroxy-2-methylpropanoate => H+ + NADH + (S)-Methylmalonate semialdehyde | cytosol | 1.1.1.35 | WP_003929526.1 or WP_003933541.1 | -
Acetolactate synthase | H+ + 2 Pyruvate => (S)-2-Acetolactate + CO2 | cytosol | 2.2.1.6 | WP_003930265.1 or (WP_003928689.1 and WP_003928690.1) or (WP_003928689.1 and WP_003929753.1) or (WP_003928689.1 and WP_003930021.1) | -
Acyl CoA dehydrogenase  isobutyryl CoA | O2 + 2 Isobutyryl-CoA => 2 H2O + 2 2-Methylprop-2-enoyl-CoA | cytosol | 1.3.99.2 | WP_003928322.1 or WP_003932167.1 | -
Dihydroxy-acid dehydratase (2,3-dihydroxy-3-methylbutanoate) | (R)-2,3-Dihydroxy-3-methylbutanoate => 3-Methyl-2-oxobutanoate + H2O | cytosol | 4.2.1.9 | WP_003930084.1 or WP_003931182.1 or WP_060941523.1 or WP_060941747.1 | -
2-isopropylmalate synthase | 3-Methyl-2-oxobutanoate + Acetyl-CoA + H2O => 3-Carboxy-3-hydroxy-4-methylpentanoate + CoA + H+ | cytosol | 2.3.3.13 | WP_060941565.1 | -
2-isopropylmalate hydratase | 2-Isopropylmaleate + H2O <=> 3-Carboxy-3-hydroxy-4-methylpentanoate | cytosol | 4.2.1.33 | WP_003928677.1 and WP_003928678.1 | -
Valine transaminase | 2-Oxoglutarate + L-Valine <=> 3-Methyl-2-oxobutanoate + L-Glutamate | cytosol | 2.6.1.6 | WP_003933092.1 | -
Isoleucine transaminase | 2-Oxoglutarate + L-Isoleucine <=> (S)-3-Methyl-2-oxopentanoate + L-Glutamate | cytosol | 2.6.1.42 | WP_003933092.1 | -
Leucine transaminase | 2-Oxoglutarate + L-Leucine <=> 4-Methyl-2-oxopentanoate + L-Glutamate | cytosol | 2.6.1.67 | WP_003933092.1 | -
3-isopropylmalate dehydrogenase | 3-Carboxy-2-hydroxy-4-methylpentanoate + NAD+ => 3-Carboxy-4-methyl-2-oxopentanoate + H+ + NADH | cytosol | 1.1.1.85 | WP_003928684.1 | -
2-Oxo-4-methyl-3-carboxypentanoate decarboxylation | 3-Carboxy-4-methyl-2-oxopentanoate + H+ => 4-Methyl-2-oxopentanoate + CO2 | cytosol | 1.1.1.85 | none (spontaneous) | -
3-isopropylmalate dehydratase | 3-Carboxy-2-hydroxy-4-methylpentanoate <=> 2-Isopropylmaleate + H2O | cytosol | 4.2.1.33 | WP_003928677.1 and WP_003928678.1 | -
L-threonine deaminase | L-Threonine => 2-Oxobutanoate + Ammonium | cytosol | 4.3.1.19 | WP_003931999.1 or WP_003932364.1 | -
2-aceto-2-hydroxybutanoate synthase | 2-Oxobutanoate + H+ + Pyruvate => (S)-2-Aceto-2-hydroxybutanoate + CO2 | cytosol | 2.2.1.6 | WP_003930265.1 | -
Ketol-acid reductoisomerase (2-Acetolactate) | (S)-2-Aceto-2-hydroxybutanoate + H+ + NADPH <=> (R)-2,3-Dihydroxy-3-methylpentanoate + NADP+ | cytosol | 1.1.1.86 | WP_003928688.1 | -
Dihydroxy-acid dehydratase (2,3-dihydroxy-3-methylpentanoate) | (R)-2,3-Dihydroxy-3-methylpentanoate => (S)-3-Methyl-2-oxopentanoate + H2O | cytosol | 4.2.1.9 | WP_003930084.1 or WP_003931182.1 or WP_060941523.1 | -